MapMan bin: Protein homeostasis > ubiquitin-proteasome system > 26S proteasome > 19S regulatory particle > base subcomplex > regulatory component RPN13
Species: Glycine max
Database: MapMan bin assignment (MapMan store resource 533)
Identifier: 19.2.5.2.1.10
Parent bin: Protein homeostasis > ubiquitin-proteasome system > 26S proteasome > 19S regulatory particle > base subcomplex

Genes assigned to this bin (2):
- LOC100799938 (26S proteasome regulatory subunit RPN13)
- LOC100815281 (26S proteasome regulatory subunit RPN13)
